# Hepatitis C - Sorex araneus (European shrew)
KEGG pathway sara05160
Organism: Sorex araneus (European shrew) (Eukaryotes > Animals > Mammals > Eulipotyphla)
Genes are placed on KEGG's reference pathway by orthology. The organism may not use every step.
Class: Human Diseases > Infectious disease: viral

[Interactions and regulation (reference wiring, genes placed by orthology)]
  2-5A activates OAS3 and RNASEL.
  RIGI activates MAVS.
  MAVS indirectly activates CHUK/IKBKB/IKBKG.
  MAVS binds TRAF3.
  TRAF3 indirectly activates the complex of TBK1 + IKBKE.
  The complex of TBK1 + IKBKE activates IRF3/IRF7 by phosphorylation.
  IRF3/IRF7 induces expression of IFNB1/101549593 [IFNA], IFNG, TNF and CXCL10.
  CHUK/IKBKB/IKBKG phosphorylates NFKBIA.
  NFKB1/RELA dissociates from NFKBIA.
  NFKB1/RELA induces expression of TNF and CXCL10.
  EIF2AK2 activates EIF2S1/101555179 [EIF2S1].
  EIF2AK2 activates CHUK/IKBKB/IKBKG by phosphorylation.
  TLR3 activates TICAM1.
  TICAM1 activates TRAF3 and the complex of TRAF6 + RIPK1.
  IFNB1/101549593 [IFNA] activates the complex of IFNAR1 + IFNAR2.
  The complex of IFNAR1 + IFNAR2 binds JAK1/TYK2.
  JAK1/TYK2 activates STAT1/STAT2 by phosphorylation.
  STAT1/STAT2 binds IRF9.
  IRF9 induces expression of OAS3, EIF2AK2, IRF7, MX1/MX2 and RSAD2.
  SOCS3 inhibits STAT1/STAT2.
  EGF activates EGFR.
  EGFR binds GRB2.
  GRB2 binds SOS1/SOS2.
  SOS1/SOS2 activates HRAS/KRAS/NRAS.
  HRAS/KRAS/NRAS activates BRAF/RAF1/ARAF.
  BRAF/RAF1/ARAF activates MAP2K1/MAP2K2.
  MAP2K1/MAP2K2 activates MAPK1/MAPK3/101541587 [ERK] by phosphorylation.
  PIK3R2 group (PIK3R2, PIK3R1, PIK3R3, PIK3CB, PIK3CD, PIK3CA) activates Phosphatidylinositol-3,4,5-trisphosphate.
  Phosphatidylinositol-3,4,5-trisphosphate activates AKT1/AKT3/AKT2 by phosphorylation.
  AKT1/AKT3/AKT2 inhibits GSK3B, BAD and CDKN1A by phosphorylation.
  GSK3B inhibits CTNNB1.
  PPP2R1A group (PPP2R1A, PPP2R1B, PPP2R2B, PPP2R2C, PPP2R2A, PPP2R2D, PPP2CB, PPP2CA, 101544934 [PPP2R2], 101558753 [PPP2C]) indirectly inhibits STAT1/STAT2.
  PIAS1 inhibits STAT1/STAT2.
  YWHAQ group (YWHAQ, YWHAZ, YWHAB, YWHAE, YWHAH, YWHAG) inhibits BRAF/RAF1/ARAF.
  TNF activates TNFRSF1A.
  TNFRSF1A binds TRADD.
  TRADD activates TRAF2 and FADD.
  TRAF2 indirectly activates CHUK/IKBKB/IKBKG.
  CHUK/IKBKB/IKBKG activates NFKBIA.
  FADD activates CASP8.
  CASP8 activates BID and CASP3.
  BID activates BAX and BAK1.
  BAK1 activates 101538879 [CYC] group (101538879 [CYC], 101543860 [CYC], 101549686 [CYC], 101558408 [CYC]).
  101538879 [CYC] group activates CASP9.
  CASP9 activates CASP3.
  BAX activates 101538879 [CYC] group.
  TP53 induces expression of CDKN1A.
  CDKN1A inhibits CDK2/CDK4/CDK6.
  CDK2/CDK4/CDK6 activates RB1.
  RB1 dissociates from E2F1/E2F2.
  PSME3/101557896 [PSME3] activates the complex of RXRA + NR1H3.
  The complex of RXRA + NR1H3 induces expression of CCND1, CDK4 and MYC.
  The complex of RXRA + PPARA induces expression of CCND1, CDK4 and MYC.
  CFLAR inhibits CASP8.
  APAF1 binds CASP9.

[Genes]
  PIK3CB (101542917): phosphatidylinositol 4,5-bisphosphate 3-kinase catalytic subunit beta isoform isoform X1 [K00922; EC 2.7.1.153]
  PIK3CD (101548304): phosphatidylinositol 4,5-bisphosphate 3-kinase catalytic subunit delta isoform [K00922; EC 2.7.1.153]
  PIK3CA (101556597): phosphatidylinositol 4,5-bisphosphate 3-kinase catalytic subunit alpha isoform [K00922; EC 2.7.1.153]
  RNASEL (101549296): 2-5A-dependent ribonuclease [K01165]
  APAF1 (101537432): apoptotic protease-activating factor 1 [K02084]
  CDK4 (101559274): cyclin-dependent kinase 4 [K02089; EC 2.7.11.22]
  CDK6 (101556590): cyclin-dependent kinase 6 [K02091; EC 2.7.11.22]
  CTNNB1 (101538379): catenin beta-1 [K02105]
  BAD (101549930): bcl2-associated agonist of cell death [K02158]
  BAX (101540951): apoptosis regulator BAX isoform X1 [K02159]
  CASP3 (101539340): caspase-3 [K02187; EC 3.4.22.56]
  CDK2 (101544122): cyclin-dependent kinase 2 isoform X2 [K02206; EC 2.7.11.22]
  FADD (101537769): FAS-associated death domain protein [K02373]
  NFKB1 (101549580): nuclear factor NF-kappa-B p105 subunit [K02580]
  PIK3R2 (101540938): phosphatidylinositol 3-kinase regulatory subunit beta [K02649]
  PIK3R1 (101541868): phosphatidylinositol 3-kinase regulatory subunit alpha isoform X1 [K02649]
  PIK3R3 (101547106): phosphatidylinositol 3-kinase regulatory subunit gamma isoform X1 [K02649]
  HRAS (101546777): GTPase HRas [K02833]
  RIPK1 (101537410): receptor-interacting serine/threonine-protein kinase 1 [K02861; EC 2.7.11.1]
  GSK3B (101536841): glycogen synthase kinase-3 beta isoform X1 [K03083; EC 2.7.11.26]
  SOS1 (101550972): LOW QUALITY PROTEIN: son of sevenless homolog 1 [K03099]
  SOS2 (101555769): son of sevenless homolog 2 isoform X1 [K03099]
  TNF (101558664): tumor necrosis factor [K03156]
  TNFRSF1A (101541261): tumor necrosis factor receptor superfamily member 1A [K03158]
  TRADD (101557571): tumor necrosis factor receptor type 1-associated DEATH domain protein [K03171]
  TRAF2 (101550002): TNF receptor-associated factor 2 [K03173; EC 2.3.2.27]
  TRAF3 (101538970): TNF receptor-associated factor 3 isoform X1 [K03174]
  TRAF6 (101543216): TNF receptor-associated factor 6 [K03175; EC 2.3.2.27]
  EIF2S1 (101552557): eukaryotic translation initiation factor 2 subunit 1 [K03237]
  101555179: eukaryotic translation initiation factor 2 subunit 1-like [K03237]
  EIF3E (101544784): eukaryotic translation initiation factor 3 subunit E [K03250]
  PPP2R1A (101557020): serine/threonine-protein phosphatase 2A 65 kDa regulatory subunit A alpha isoform [K03456]
  PPP2R1B (101558490): serine/threonine-protein phosphatase 2A 65 kDa regulatory subunit A beta isoform [K03456]
  PPP2R2B (101538755): serine/threonine-protein phosphatase 2A 55 kDa regulatory subunit B beta isoform [K04354]
  PPP2R2C (101539891): protein phosphatase 2, regulatory subunit B, gamma [K04354]
  PPP2R2A (101542532): serine/threonine-protein phosphatase 2A 55 kDa regulatory subunit B alpha isoform isoform X1 [K04354]
  101544934: serine/threonine-protein phosphatase 2A 55 kDa regulatory subunit B beta isoform-like [K04354]
  PPP2R2D (101545349): serine/threonine-protein phosphatase 2A 55 kDa regulatory subunit B delta isoform [K04354]
  EGF (101541792): pro-epidermal growth factor [K04357]
  EGFR (101552863): epidermal growth factor receptor [K04361; EC 2.7.10.1]
  GRB2 (101544020): growth factor receptor-bound protein 2 isoform X1 [K04364]
  BRAF (101550676): serine/threonine-protein kinase B-raf [K04365; EC 2.7.11.1]
  RAF1 (101545329): RAF proto-oncogene serine/threonine-protein kinase isoform X1 [K04366; EC 2.7.11.1]
  MAP2K1 (101550720): dual specificity mitogen-activated protein kinase kinase 1 [K04368; EC 2.7.12.2]
  MAP2K2 (101555057): dual specificity mitogen-activated protein kinase kinase 2 [K04369; EC 2.7.12.2]
  101541587: mitogen-activated protein kinase 1-like [K04371; EC 2.7.11.24]
  MAPK1 (101545848): mitogen-activated protein kinase 1 isoform X1 [K04371; EC 2.7.11.24]
  MAPK3 (101559341): mitogen-activated protein kinase 3 isoform X1 [K04371; EC 2.7.11.24]
  MYC (101541387): myc proto-oncogene protein [K04377]
  PPP2CB (101550757): serine/threonine-protein phosphatase 2A catalytic subunit beta isoform [K04382; EC 3.1.3.16]
  PPP2CA (101558333): serine/threonine-protein phosphatase 2A catalytic subunit alpha isoform [K04382; EC 3.1.3.16]
  101558753: serine/threonine-protein phosphatase PP1 isozyme 2-like [K04382; EC 3.1.3.16]
  CASP8 (101543078): caspase-8 [K04398; EC 3.4.22.61]
  CASP9 (101537803): caspase-9 [K04399; EC 3.4.22.62]
  TP53 (101558045): cellular tumor antigen p53 isoform X1 [K04451]
  AKT1 (101543096): RAC-alpha serine/threonine-protein kinase isoform X1 [K04456; EC 2.7.11.1]
  AKT3 (101543371): RAC-gamma serine/threonine-protein kinase isoform X1 [K04456; EC 2.7.11.1]
  AKT2 (101559009): RAC-beta serine/threonine-protein kinase isoform X2 [K04456; EC 2.7.11.1]
  CHUK (101538389): inhibitor of nuclear factor kappa-B kinase subunit alpha [K04467; EC 2.7.11.10]
  CCND1 (101555422): G1/S-specific cyclin-D1 [K04503]
  IFNG (101540972): interferon gamma [K04687]
  STAT3 (101552896): signal transducer and activator of transcription 3 isoform X1 [K04692]
  IRF9 (101556712): interferon regulatory factor 9 [K04693]
  SOCS3 (101555243): suppressor of cytokine signaling 3 [K04696]
  PIAS1 (101543792): E3 SUMO-protein ligase PIAS1 [K04706; EC 2.3.2.-]
  CFLAR (101541834): CASP8 and FADD-like apoptosis regulator [K04724]
  BID (101546492): BH3-interacting domain death agonist [K04726]
  NFKBIA (101556810): NF-kappa-B inhibitor alpha [K04734]
  RELA (101543163): transcription factor p65 [K04735]
  IFNAR1 (101558656): interferon alpha/beta receptor 1 [K05130]
  IFNAR2 (101559190): interferon alpha/beta receptor 2 [K05131]
  TLR3 (101552190): toll-like receptor 3 [K05401]
  TBK1 (101542553): serine/threonine-protein kinase TBK1 isoform X2 [K05410; EC 2.7.11.10]
  IRF3 (101542890): interferon regulatory factor 3 [K05411]
  101549593: interferon alpha [K05414]
  IFNB1 (101548268): interferon beta [K05415]
  TICAM1 (101557102): TIR domain-containing adapter molecule 1 [K05842]
  CLDN1 (101536907): claudin-1 [K06087]
  CLDN25 (101537447): putative claudin-25 [K06087]
  CLDN23 (101537771): claudin-23 [K06087]
  CLDN8 (101538570): claudin-8 [K06087]
  CLDN17 (101538841): claudin-17 [K06087]
  CLDN10 (101539009): claudin-10 isoform X1 [K06087]
  CLDN9 (101539133): claudin-9 [K06087]
  CLDN6 (101539407): claudin-6 [K06087]
  CLDN14 (101539793): claudin-14 [K06087]
  101540841: putative claudin-24 [K06087]
  101541105: putative claudin-24 [K06087]
  CLDN2 (101541771): claudin-2 [K06087]
  101542726: putative claudin-24 [K06087]
  CLDN4 (101542802): claudin-4 [K06087]
  CLDN7 (101542928): claudin-7 [K06087]
  CLDN3 (101543079): claudin-3 [K06087]
  CLDN19 (101543673): claudin-19 isoform X1 [K06087]
  CLDN18 (101544761): claudin-18 [K06087]
  CLDN15 (101547372): claudin-15 [K06087]
  CLDN5 (101553072): claudin-5 [K06087]
  CLDN11 (101553202): claudin-11 [K06087]
  CLDN12 (101553839): claudin-12 [K06087]
  CLDN20 (101554886): claudin-20 [K06087]
  CLDN16 (101559286): claudin-16 [K06087]
  OCLN (101537113): occludin [K06088]
  CD81 (101540538): CD81 antigen [K06508]
  RB1 (101548470): retinoblastoma-associated protein [K06618]
  CDKN1A (101543917): cyclin-dependent kinase inhibitor 1 [K06625]
  YWHAE (101544068): 14-3-3 protein epsilon [K06630]
  101557896: proteasome activator complex subunit 3-like [K06698]
  PSME3 (101558154): proteasome activator complex subunit 3 isoform X1 [K06698]
  IKBKB (101540472): inhibitor of nuclear factor kappa-B kinase subunit beta [K07209; EC 2.7.11.10]
  IKBKG (101536840): NF-kappa-B essential modulator isoform X1 [K07210]
  IKBKE (101552901): inhibitor of nuclear factor kappa-B kinase subunit epsilon [K07211; EC 2.7.11.10]
  PPARA (101551757): peroxisome proliferator-activated receptor alpha [K07294]
  KRAS (101557531): GTPase KRas isoform X1 [K07827]
  NRAS (101559343): GTPase NRas [K07828]
  RXRA (101553357): retinoic acid receptor RXR-alpha [K08524]
  NR1H3 (101547453): oxysterols receptor LXR-alpha [K08536]
  101538879: cytochrome c [K08738]
  101543860: cytochrome c [K08738]
  101549686: cytochrome c [K08738]
  101558408: cytochrome c [K08738]
  ARAF (101554406): serine/threonine-protein kinase A-Raf [K08845; EC 2.7.11.1]
  E2F2 (101544935): transcription factor E2F2 [K09389]
  IRF7 (101545292): interferon regulatory factor 7 [K09447]
  JAK1 (101556525): tyrosine-protein kinase JAK1 [K11217; EC 2.7.10.2]
  TYK2 (101550098): non-receptor tyrosine-protein kinase TYK2 [K11219; EC 2.7.10.2]
  STAT1 (101554357): signal transducer and activator of transcription 1-alpha/beta [K11220]
  STAT2 (101550386): signal transducer and activator of transcription 2 [K11221]
  LDLR (101552750): low-density lipoprotein receptor [K12473]
  RIGI (101557300): LOW QUALITY PROTEIN: probable ATP-dependent RNA helicase DDX58 [K12646; EC 5.6.2.6]
  MAVS (101542406): mitochondrial antiviral-signaling protein [K12648]
  CXCL10 (101542348): C-X-C motif chemokine 10 [K12671]
  SCARB1 (101537209): scavenger receptor class B member 1 [K13885]
  BAK1 (101538133): bcl-2 homologous antagonist/killer [K14021]
  OAS3 (101552816): 2'-5'-oligoadenylate synthase 3 [K14216; EC 2.7.7.84]
  MX1 (101547648): interferon-induced GTP-binding protein Mx1 [K14754]
  MX2 (101547923): interferon-induced GTP-binding protein Mx2 [K14754]
  RSAD2 (101543385): radical S-adenosyl methionine domain-containing protein 2 [K15045]
  EIF2AK2 (101542873): interferon-induced, double-stranded RNA-activated protein kinase [K16195; EC 2.7.11.1]
  YWHAQ (101541000): 14-3-3 protein theta [K16197]
  YWHAZ (101550847): 14-3-3 protein zeta/delta isoform X1 [K16197]
  YWHAB (101553880): 14-3-3 protein beta/alpha [K16197]
  YWHAH (101541895): 14-3-3 protein eta [K16198]
  YWHAG (101545898): 14-3-3 protein gamma [K16198]
  E2F1 (101555654): transcription factor E2F1 [K17454]
